One subsystem of EMBL GEMs Cellulomonas cellasea DSM 20118, a genome-scale metabolic model of Cellulomonas cellasea DSM 20118: 24 reactions and 19 genes.
The model file names no subsystems; reactions are grouped by the subsystem or pathway that their identifiers have in BiGG, VMH, KEGG or MetaCyc, so a group may be only a fragment of its pathway.

1. Acetylornithine deacetylase, EC 3.5.1.16
   N2-Acetyl-L-ornithine + H2O → Acetate + Ornithine  (cytosol)
   Genes: WP_084142715.1

2. Ornithine carbamoyltransferase, EC 2.1.3.3
   Carbamoyl phosphate + Ornithine ⇌ L-Citrulline + H+ + Phosphate  (cytosol)
   Genes: WP_034631742.1

3. Argininosuccinate synthase, EC 6.3.4.5
   L-Aspartate + ATP + L-Citrulline → AMP + N(omega)-(L-Arginino)succinate + H+ + Diphosphate  (cytosol)
   Genes: WP_034631738.1

4. Argininosuccinate lyase, EC 4.3.2.1
   N(omega)-(L-Arginino)succinate ⇌ L-Arginine + Fumarate  (cytosol)
   Genes: WP_034631738.1 or WP_084142784.1

5. Arginine decarboxylase, EC 4.1.1.19
   L-Arginine + H+ → Agmatine + CO2  (cytosol)

6. Ornithine transaminase, EC 2.6.1.13
   2-Oxoglutarate + Ornithine → L-Glutamate + L-Glutamate 5-semialdehyde  (cytosol)
   Genes: WP_034626301.1

7. L-glutamate 5-semialdehyde dehydratase (spontaneous)
   L-Glutamate 5-semialdehyde → 1-Pyrroline-5-carboxylate + H+ + H2O  (cytosol)
   Genes: none (spontaneous)

8. 1-pyrroline-5-carboxylate dehydrogenase, EC 1.5.1.12
   1-Pyrroline-5-carboxylate + 2 H2O + NAD+ → L-Glutamate + H+ + NADH  (cytosol)
   Genes: WP_034632653.1

9. N-acetylglutamate synthase, EC 2.3.1.1
   Acetyl-CoA + L-Glutamate → N-Acetyl-L-glutamate + CoA + H+  (cytosol)
   Genes: WP_034634325.1 or WP_052104250.1

10. Acetylglutamate kinase, EC 2.7.2.8
   N-Acetyl-L-glutamate + ATP → N-Acetyl-L-glutamyl 5-phosphate + ADP  (cytosol)
   Genes: WP_034631760.1

11. N-acetyl-g-glutamyl-phosphate reductase, EC 1.2.1.38
   N-Acetyl-L-glutamate 5-semialdehyde + NADP+ + Phosphate ⇌ N-Acetyl-L-glutamyl 5-phosphate + H+ + NADPH  (cytosol)
   Genes: WP_034631746.1

12. Acetylornithine transaminase, EC 2.6.1.11
   N2-Acetyl-L-ornithine + 2-Oxoglutarate ⇌ N-Acetyl-L-glutamate 5-semialdehyde + L-Glutamate  (cytosol)
   Genes: WP_034631744.1

13. N-acetylornithine deacetylase
   N-Acetyl-L-glutamate 5-semialdehyde + H2O → Acetate + L-Glutamate 5-semialdehyde  (cytosol)
   Genes: WP_084142715.1

14. Glutamate 5-kinase, EC 2.7.2.11
   ATP + L-Glutamate → ADP + L-Glutamate 5-phosphate  (cytosol)
   Genes: WP_034635472.1

15. Glutamate 5 semialdehyde dehydrogenase, EC 1.2.1.41
   L-Glutamate 5-phosphate + H+ + NADH → L-Glutamate 5-semialdehyde + NAD+ + Phosphate  (cytosol)

16. Pyrroline-5-carboxylate reductase, EC 1.5.1.2
   1-Pyrroline-5-carboxylate + 2 H+ + NADPH → NADP+ + L-Proline  (cytosol)
   Genes: WP_052104404.1

17. Proline dehydrogenase, EC 1.5.99.8
   FAD + L-Proline → 1-Pyrroline-5-carboxylate + FADH2 + H+  (cytosol)
   Genes: WP_034632653.1

18. Pyrroline-5-carboxylate reductase(nadh), EC 1.5.99.8
   1-Pyrroline-5-carboxylate + 2 H+ + NADH → NAD+ + L-Proline  (cytosol)
   Genes: WP_052104404.1

19. Aminopeptidase (pro-gly)
   H2O + L-Prolinylglycine → Glycine + L-Proline  (cytosol)
   Genes: WP_034632314.1 or WP_034633092.1

20. Carbamoyl-phosphate synthase (glutamine-hydrolysing), EC 6.3.5.5
   2 ATP + L-Glutamine + H2O + Bicarbonate → 2 ADP + Carbamoyl phosphate + L-Glutamate + 2 H+ + Phosphate  (cytosol)
   Genes: WP_034627304.1

21. Putrescine Transaminase, EC 2.6.1.82
   2-Oxoglutarate + Putrescine → 4-Aminobutanal + L-Glutamate  (cytosol)

22. Aminobutyraldehyde dehydrogenase, EC 1.2.1.3
   4-Aminobutanal + H2O + NAD+ → 4-Aminobutanoate + 2 H+ + NADH  (cytosol)
   Genes: WP_052103373.1

23. Succinate-semialdehyde dehydrogenase (NAD), EC 1.2.1.24
   H2O + NAD+ + Succinic semialdehyde → 2 H+ + NADH + Succinate  (cytosol)
   Genes: WP_034628148.1 or WP_052103373.1

24. Succinate-semialdehyde dehydrogenase (NADP), EC 1.2.1.79
   H2O + NADP+ + Succinic semialdehyde → 2 H+ + NADPH + Succinate  (cytosol)
   Genes: WP_034628148.1 or WP_034629073.1 or WP_052103373.1

Genes: WP_052103373.1, WP_034631760.1, WP_034634325.1, WP_052104250.1, WP_084142715.1, WP_034631744.1, WP_034631746.1, WP_034632314.1, WP_034633092.1, WP_034631738.1, WP_084142784.1, WP_034627304.1, WP_034635472.1, WP_034631742.1, WP_034626301.1, WP_034632653.1, WP_052104404.1, WP_034628148.1, WP_034629073.1

Subsystem: Arginine and proline metabolism